Pathway: C5-Branched dibasic acid metabolism - Lacipirellula limnantheis
KEGG pathway llh00660
Organism: Lacipirellula limnantheis (Prokaryotes > Bacteria > Planctomycetota > Lacipirellula)
Projected from a reference pathway through KEGG orthologs, so not all of it need apply to this organism.
Class: Metabolism > Carbohydrate metabolism

Isoleucine biosynthesis, pyruvate => 2-oxobutanoate (module M00535, partly present)
1. Pyruvate => (R)-2-Methylmalate. Reaction R07399. No gene is listed for this step.
2. (R)-2-Methylmalate <=> 2-Methylmaleate. (R)-2-Methylmalate <=> 2-Methylmaleate + H2O (R03896, EC 4.2.1.35). Catalysed by 3-isopropylmalate/(R)-2-methylmalate dehydratase large subunit: leuC (I41_44470); 3-isopropylmalate/(R)-2-methylmalate dehydratase small subunit: leuD (I41_44490).
3. 2-Methylmaleate <=> D-erythro-3-Methylmalate. 2-Methylmaleate + H2O <=> D-erythro-3-Methylmalate (R03898, EC 4.2.1.35). Catalysed by 3-isopropylmalate/(R)-2-methylmalate dehydratase large subunit: leuC; 3-isopropylmalate/(R)-2-methylmalate dehydratase small subunit: leuD.
4. D-erythro-3-Methylmalate <=> 2-Oxobutanoate. 2-Oxobutanoate + CO2 + NADH + H+ <=> D-erythro-3-Methylmalate + NAD+ (R00994, EC 1.1.1.85). Catalysed by 3-isopropylmalate dehydrogenase: leuB (I41_05580).

Further reactions
* Pyruvate => (S)-2-Acetolactate. (S)-2-Acetolactate + CO2 <=> 2 Pyruvate (R00226, EC 2.2.1.6). Catalysed by acetolactate synthase I/II/III large subunit: ilvB (I41_06260); acetolactate synthase I/III small subunit: ilvH (I41_00240).
* Itaconate <=> Itaconyl-CoA. ATP + Itaconate + CoA <=> ADP + Orthophosphate + Itaconyl-CoA (R02404, EC 6.2.1.5). Catalysed by succinyl-CoA synthetase alpha subunit: sucD (I41_22700); succinyl-CoA synthetase beta subunit: sucC (I41_22690).
